# Arginine and proline metabolism - Carcharhinus amblyrhynchos (grey reef shark)
KEGG pathway camb00330
Organism: Carcharhinus amblyrhynchos (grey reef shark)
Projected from a reference pathway through KEGG orthologs, so not all of it need apply to this organism.
Only part of this genome's gene assignments is listed here.
Class: Metabolism > Amino acid metabolism

Creatine pathway (module M00047, complete in this genome)
Step 1: L-Arginine <=> Guanidinoacetate. L-Arginine + Glycine <=> L-Ornithine + Guanidinoacetate (R00565, EC 2.1.4.1). Catalysed by glycine amidinotransferase: gatm (145359499).
Step 2: Guanidinoacetate => Creatine. S-Adenosyl-L-methionine + Guanidinoacetate <=> S-Adenosyl-L-homocysteine + Creatine (R01883, EC 2.1.1.2). Catalysed by guanidinoacetate N-methyltransferase: gamt (145358512).
Step 3: Creatine => Phosphocreatine. ATP + Creatine <=> ADP + Phosphocreatine (R01881, EC 2.7.3.2). Catalysed by creatine kinase: LOC145352558 (145352558), LOC145360808 (145360808).
Step 4: Phosphocreatine => Creatinine. Phosphocreatine <=> Creatinine + Orthophosphate (R07420). Non-enzymatic.

Further reactions
- L-Arginine => N(omega)-Hydroxyarginine. L-Arginine + Oxygen + NADPH + H+ <=> N(omega)-Hydroxyarginine + NADP+ + H2O (R00558, EC 1.14.13.39). Catalysed by nitric-oxide synthase, brain: nos1 (145355925).
- N(omega)-Hydroxyarginine => Nitric oxide. NADPH + 2 N(omega)-Hydroxyarginine + 2 Oxygen + H+ <=> NADP+ + 2 Nitric oxide + 2 L-Citrulline + 2 H2O (R00111, EC 1.14.13.39). Catalysed by nitric-oxide synthase, brain: nos1.
- 4-Aminobutanoate => 4-Guanidinobutanoate. L-Arginine + 4-Aminobutanoate <=> L-Ornithine + 4-Guanidinobutanoate (R01989, EC 2.1.4.1). Catalysed by glycine amidinotransferase: gatm.

Modules complete in this genome
- Creatine pathway (M00047)
